Protein biosynthesis > translation elongation > eEF1 aminoacyl-tRNA binding factor activity > eEF1B eEF1A-GDP-recycling complex > component eEF1B-beta/-delta
Olea europaea, MapMan bin assignment (PLAZA 5.0)

Identifier: 17.5.1.2.1
Parent bin: Protein biosynthesis > translation elongation > eEF1 aminoacyl-tRNA binding factor activity > eEF1B eEF1A-GDP-recycling complex

Genes assigned to this bin (5):
Oeu023488.1, Oeu023489.1, Oeu026323.1, Oeu031945.1, Oeu063624.1
